1-deoxy-D-xylulose 5-phosphate biosynthesis in Salinicola corii

Class: Metabolic intermediate biosynthesis. Proteins placed by automatic annotation (unreviewed entries).

Sub-pathway: 1-deoxy-D-xylulose 5-phosphate from D-glyceraldehyde 3-phosphate and pyruvate
Step 1 of 1: 1-deoxy-D-xylulose-5-phosphate synthase (EC 2.2.1.7). Genes: dxs (F0A16_14585, A0A640WAQ8)
  D-glyceraldehyde 3-phosphate + pyruvate + H(+) = 1-deoxy-D-xylulose 5-phosphate + CO2 [RHEA:12605]
